Lagging strand synthesis

Organism: Physcomitrella patens
Source: Plant Reactome R-PPA-9675885

Inferred computationally, by protein orthology, from the curated rice pathway; names of forms and residue numbers follow that pathway's proteins.

Parent pathway: DNA strand Elongation

Steps in order:

Reaction 1: Formation of Okazaki fragments
Processive complex => Processive complex:Okazaki fragment
Takes place in: nucleoplasm
Enzyme or catalyst: DNA polymerase delta tetramer, DNA-directed DNA polymerase activity (EC 2.7.7.7)
Where:
  Processive complex = complex of DNA polymerase delta tetramer, RNA primer:DNA primer:origin duplex:PCNA homotrimer
  DNA polymerase delta tetramer = complex of Ghost homologue of POLD1, LOC112279428, LOC112278383, LOC112280908
  RNA primer:DNA primer:origin duplex:PCNA homotrimer = complex of RNA primer:origin duplex:DNA primer, PCNA homotrimer
  RNA primer:origin duplex:DNA primer = complex of DNA primer, RNA primer:origin duplex:DNA polymerase alpha:primase complex
  RNA primer:origin duplex:DNA polymerase alpha:primase complex = complex of RNA primer, origin of replication, DNA polymerase alpha:primase
  DNA polymerase alpha:primase = complex of LOC112286868, LOC112287200, LOC112294185, Ghost homologue of POLA4
  PCNA homotrimer = complex of 3 Homologues of PCNA
  Homologues of PCNA = any of Pp3c4_11630, LOC112290025
  Processive complex:Okazaki fragment = complex of Processive complex, Okazaki fragment
Follows, from another pathway: Formation of Processive complex (in Leading strand synthesis)
Leads to: step 2

Reaction 2: Formation of Flap intermediate
Processive complex:Okazaki fragment => Processive complex:Okazaki fragment:Flap
Takes place in: nucleoplasm
Where:
  Processive complex:Okazaki fragment:Flap = complex of Processive complex:Okazaki fragment, Flap
Leads to: step 3

Reaction 3: Binding of RPA to the Flap
RPA-C + Processive complex:Okazaki fragment:Flap => Processive complex:Okazaki fragment:Flap:RPA heterotrimer
Takes place in: nucleoplasm
Where:
  RPA-C = complex of LOC112278338, Ghost homologue of RPA1C, Ghost homologue of RPA2C
  Processive complex:Okazaki fragment:Flap:RPA heterotrimer = complex of Processive complex:Okazaki fragment:Flap, RPA-C

Members (9): LOC112278338, LOC112278383, LOC112279428, LOC112280908, LOC112286868, LOC112287200, LOC112290025, LOC112294185, Pp3c4_11630